Organism: Solanum lycopersicum
Source: MapMan bin assignment (MapMan store resource 539)

Genes assigned to this bin (2):
- LOC101257584 (probable bifunctional methylthioribulose-1-phosphate dehydratase/enolase-phosphatase E1 1)
- LOC101266369 (probable bifunctional methylthioribulose-1-phosphate dehydratase/enolase-phosphatase E1 1)

MapMan bin: Amino acid metabolism > aspartate group amino acid biosynthesis > aspartate-derived amino acids > methionine > salvage pathway > trifunctional methylthioribulose-1-phosphate dehydratase/enolase/phosphatase (DEP)
Identifier: 4.2.2.6.4.4
Parent bin: Amino acid metabolism > aspartate group amino acid biosynthesis > aspartate-derived amino acids > methionine > salvage pathway
